Pathway: DNA replication - Microbacterium invictum
KEGG pathway minv03030
Organism: Microbacterium invictum (Prokaryotes > Bacteria > Actinomycetota > Microbacterium)
Projected from a reference pathway through KEGG orthologs, so not all of it need apply to this organism.
Class: Genetic Information Processing > Replication and repair

A complex network of interacting proteins and enzymes is required for DNA replication. Generally, DNA replication follows a multistep enzymatic pathway. At the DNA replication fork, a DNA helicase (DnaB or MCM complex) precedes the DNA synthetic machinery and unwinds the duplex parental DNA in cooperation with the SSB or RPA. On the leading strand, replication occurs continuously in a 5 to 3 direction, whereas on the lagging strand, DNA replication occurs discontinuously by synthesis and joining of short Okazaki fragments. In prokaryotes, the leading strand replication apparatus consists of a DNA polymerase (pol III core), a sliding clamp (beta), and a clamp loader (gamma delta complex). The DNA primase (DnaG) is needed to form RNA primers. Normally, during replication of the lagging-strand DNA template, an RNA primer is removed either by an RNase H or by the 5 to 3 exonuclease activity of DNA pol I, and the DNA ligase joins the Okazaki fragments. In eukaryotes, three DNA polymerases (alpha, delta, and epsilon) have been identified. DNA primase forms a permanent complex with DNA polymerase alpha. PCNA and RFC function as a clamp and a clamp loader. FEN 1 and RNase H1 remove the RNA from the Okazaki fragments and DNA ligase I joins the DNA.

Genes
* T9R20_07345: exonuclease domain-containing protein [K02342; EC 2.7.7.7]
* T9R20_10265: exonuclease domain-containing protein [K02342; EC 2.7.7.7]
* dnaE (T9R20_10705): DNA polymerase III subunit alpha [K02337; EC 2.7.7.7]
* T9R20_05825: DNA polymerase III subunit gamma and tau [K02343; EC 2.7.7.7]
* T9R20_05970: DNA polymerase III subunit delta' [K02341; EC 2.7.7.7]
* holA (T9R20_09040): DNA polymerase III subunit delta [K02340; EC 2.7.7.7]
* dnaN (T9R20_00010): DNA polymerase III subunit beta [K02338; EC 2.7.7.7]
* dnaB (T9R20_16870): replicative DNA helicase [K02314; EC 5.6.2.3]
* dnaG (T9R20_09155): DNA primase [K02316; EC 2.7.7.101]
* T9R20_03490: single-stranded DNA-binding protein [K03111]
* ssb (T9R20_08725): single-stranded DNA-binding protein [K03111]
* T9R20_16900: single-stranded DNA-binding protein [K03111]
* T9R20_02720: ribonuclease H [K03469; EC 3.1.26.4]
* T9R20_08405: ribonuclease HII [K03470; EC 3.1.26.4]
* polA (T9R20_09425): DNA polymerase I [K02335; EC 2.7.7.7]
* ligA (T9R20_08635): NAD-dependent DNA ligase LigA [K01972; EC 6.5.1.2]
